Glycogen biosynthesis in Loktanella fryxellensis

Class: Glycan biosynthesis. Proteins placed by automatic annotation (unreviewed entries).

Member: glucose-1-phosphate adenylyltransferase (EC 2.7.7.27). Genes: glgC (SAMN04488003_11533, A0A1H8G7G3)
  alpha-D-glucose 1-phosphate + ATP + H(+) = ADP-alpha-D-glucose + diphosphate [RHEA:12120]
Member: starch synthase (EC 2.4.1.21). Genes: glgA (SAMN04488003_11534, A0A1H8G9L5)
  [(1->4)-alpha-D-glucosyl](n) + ADP-alpha-D-glucose = [(1->4)-alpha-D-glucosyl](n+1) + ADP + H(+) [RHEA:18189]
Other members. Genes: glgB (SAMN04488003_11532, A0A1H8G728)
